Chlorocyclohexane and chlorobenzene degradation - Marinomonas sp. MWYL1
KEGG pathway mmw00361
Organism: Marinomonas sp. MWYL1 (Prokaryotes > Bacteria > other Gammaproteobacteria > Marinomonas)
Genes are placed on KEGG's reference pathway by orthology. The organism may not use every step.
Class: Metabolism > Xenobiotics biodegradation and metabolism

Reactions:
  2-Chloromaleylacetate => 2-Maleylacetate. 2-Chloromaleylacetate + NADH <=> 2-Maleylacetate + NAD+ + Cl- (R05355, EC 1.3.1.32). Catalysed by maleylacetate reductase: Mmwyl1_1418.
  2,5-Dichloro-carboxymethylenebut-2-en-4-olide => 2,5-Dichloro-4-oxohex-2-enedioate. 2,5-Dichloro-carboxymethylenebut-2-en-4-olide + H2O <=> 2,5-Dichloro-4-oxohex-2-enedioate (R06835, EC 3.1.1.45). Catalysed by carboxymethylenebutenolidase: Mmwyl1_2467.
  2,5-Dichloro-4-oxohex-2-enedioate => 2-Chloro-3-oxoadipate. 2,5-Dichloro-4-oxohex-2-enedioate + 2 NADH + 2 H+ <=> 2-Chloro-3-oxoadipate + Hydrochloric acid + 2 NAD+ (R06848, EC 1.3.1.32). Catalysed by maleylacetate reductase: Mmwyl1_1418.
  Chloroacetic acid => Glycolate. Chloroacetic acid + H2O <=> Glycolate + Hydrochloric acid (R05287, EC 3.8.1.2). Catalysed by 2-haloacid dehalogenase: Mmwyl1_3076.
  cis-2-Chloro-4-carboxymethylenebut-2-en-1,4-olide => 2-Chloromaleylacetate. cis-2-Chloro-4-carboxymethylenebut-2-en-1,4-olide + H2O <=> 2-Chloromaleylacetate (R05511, EC 3.1.1.45). Catalysed by carboxymethylenebutenolidase: Mmwyl1_2467.
  trans-4-Carboxymethylenebut-2-en-4-olide => 2-Maleylacetate. trans-4-Carboxymethylenebut-2-en-4-olide + H2O <=> 2-Maleylacetate (R06838, EC 3.1.1.45). Catalysed by carboxymethylenebutenolidase: Mmwyl1_2467.
  4-Chlorocatechol => 3-Chloro-cis,cis-muconate. 4-Chlorocatechol + Oxygen <=> 3-Chloro-cis,cis-muconate (R04258, EC 1.13.11.1). Catalysed by catechol 1,2-dioxygenase: Mmwyl1_3040.
  cis-4-Carboxymethylenebut-2-en-4-olide => 2-Maleylacetate. cis-4-Carboxymethylenebut-2-en-4-olide + H2O <=> 2-Maleylacetate (R03893, EC 3.1.1.45). Catalysed by carboxymethylenebutenolidase: Mmwyl1_2467.
  3-Chloro-cis,cis-muconate => Protoanemonin. 3-Chloro-cis,cis-muconate <=> Protoanemonin + Hydrochloric acid + CO2 (R05390, EC 5.5.1.1). Catalysed by muconate cycloisomerase: Mmwyl1_3042.
  Protoanemonin => cis-Acetylacrylate. Protoanemonin + H2O <=> cis-Acetylacrylate (R05510, EC 3.1.1.45). Catalysed by carboxymethylenebutenolidase: Mmwyl1_2467.
  Tetrachlorocatechol => Tetrachloro-cis,cis-muconate. Tetrachlorocatechol + Oxygen <=> Tetrachloro-cis,cis-muconate (R09134, EC 1.13.11.1). Catalysed by catechol 1,2-dioxygenase: Mmwyl1_3040.
  2,3,5-Trichlorodienelactone => 2,3,5-Trichloromaleylacetate. 2,3,5-Trichlorodienelactone + H2O <=> 2,3,5-Trichloromaleylacetate (R09136, EC 3.1.1.45). Catalysed by carboxymethylenebutenolidase: Mmwyl1_2467.
  2,3,5-Trichloromaleylacetate => 2,4-Dichloro-3-oxoadipate. 2,3,5-Trichloromaleylacetate + 2 NADH + 2 H+ <=> 2,4-Dichloro-3-oxoadipate + 2 NAD+ + Hydrochloric acid (R09137, EC 1.3.1.32). Catalysed by maleylacetate reductase: Mmwyl1_1418.
  2,3,5-Trichloromaleylacetate => 2,4-Dichloro-3-oxoadipate. 2,3,5-Trichloromaleylacetate + 2 NADPH + 2 H+ <=> 2,4-Dichloro-3-oxoadipate + 2 NADP+ + Hydrochloric acid (R09138, EC 1.3.1.32). Catalysed by maleylacetate reductase: Mmwyl1_1418.
